A KEGG organism pathway
Organism: Acanthisitta chloris (rifleman) (Eukaryotes > Animals > Birds > Passeriformes)
Genes are placed on KEGG's reference pathway by orthology. The organism may not use every step.

[Interactions and regulation (reference wiring, genes placed by orthology)]
  Fe3+ binds 103797838 [TF].
  GREM2/GREM1 inhibits BMP2 group (BMP2, BMP4, BMP7, GDF5, AMH, 103810317 [BMP2], 103807187 [BMP8]).
  NBL1 inhibits BMP2 group.
  CHRD inhibits BMP2 group.
  NOG inhibits BMP2 group.
  THBS1 inhibits LTBP1.
  LTBP1 inhibits TGFB2/TGFB3.
  DCN inhibits TGFB2/TGFB3.
  FMOD inhibits TGFB2/TGFB3.
  FST inhibits INHBA/INHBB/103803929 [INHBC].
  INHBA/INHBB/103803929 [INHBC] inhibits TGFB2/TGFB3.
  103807413 [LEFTY] inhibits TGFB2/TGFB3.

[Genes]
  CHRD (103808729): chordin [K04657]
  NOG (103806818): noggin [K04658]
  NBL1 (103805732): neuroblastoma suppressor of tumorigenicity 1 [K19558]
  GREM2 (103799840): gremlin-2 [K23318]
  GREM1 (103802686): gremlin-1 [K23318]
  THBS1 (103808322): thrombospondin-1 [K16857]
  DCN (103804442): decorin [K04660]
  FMOD (103811771): fibromodulin [K08121]
  103807413: left-right determination factor 2-like [K04668]
  FST (103809047): follistatin [K04661]
  BMP2 (103807234): bone morphogenetic protein 2 [K21283]
  103810317: bone morphogenetic protein 7-like [K21283]
  BMP4 (103798768): bone morphogenetic protein 4 [K04662]
  INHBB (103798322): inhibin beta [K22687]
  103797838: ovotransferrin-like [K14736]
  BMP7 (103797048): bone morphogenetic protein 7 [K16621]
  103807187: bone morphogenetic protein 8A-like [K16622]
  GDF5 (103806619): growth/differentiation factor 5 [K04664]
  AMH (103810167): muellerian-inhibiting factor [K04665]
  IFNG (103808539): interferon gamma [K04687]
  THSD4 (103806104): thrombospondin type-1 domain-containing protein 4 [K23377]
  FBN1 (103797870): fibrillin-1 [K06825]
  LTBP1 (103803217): latent-transforming growth factor beta-binding protein 1 isoform X1 [K19559]
  TGFB2 (103811139): transforming growth factor beta-2 isoform X1 [K13376]
  TGFB3 (103807798): transforming growth factor beta-3 [K13377]
  INHBA (103810881): inhibin beta [K04667]
  103803929: inhibin beta [K22688]

The pathway described above: TGF-beta signaling pathway - Acanthisitta chloris (rifleman)
KEGG pathway achl04350
Class: Environmental Information Processing > Signal transduction
